Organism: Sediminicurvatus halobius. Proteins placed by automatic annotation (unreviewed entries).

Sub-pathway: 5-phospho-alpha-D-ribose 1-diphosphate from D-ribose 5-phosphate (route I)
Step 1 of 1: ribose-phosphate diphosphokinase (EC 2.7.6.1). Genes: prs (DEM34_02820, A0A2U2N7P7)
  D-ribose 5-phosphate + ATP = 5-phospho-alpha-D-ribose 1-diphosphate + AMP + H(+) [RHEA:15609]

Sub-pathway: 5-phospho-alpha-D-ribose 1-diphosphate from D-ribose 5-phosphate (route II)
Step 3 of 3: ribose 1,5-bisphosphate phosphokinase (EC 2.7.4.23). Genes: phnN (DEM34_17675, A0A2U2MWH6)
  alpha-D-ribose 1,5-bisphosphate + ATP = 5-phospho-alpha-D-ribose 1-diphosphate + ADP [RHEA:20109]

Pathway: 5-phospho-alpha-D-ribose 1-diphosphate biosynthesis (metabolic intermediate biosynthesis) in Sediminicurvatus halobius.
